MapMan bin: Amino acid metabolism > degradation > branched-chain amino acid > valine
Species: Durio zibethinus
Database: MapMan bin assignment (PLAZA 5.0)
Identifier: 4.2.7.6
Parent bin: Amino acid metabolism > degradation > branched-chain amino acid
Child terms with annotated genes: Amino acid metabolism > degradation > branched-chain amino acid > valine > 3-hydroxyisobutyrate dehydrogenase (1); Amino acid metabolism > degradation > branched-chain amino acid > valine > methylmalonate-semialdehyde dehydrogenase (4)

Amino acid metabolism > degradation > branched-chain amino acid > valine > 3-hydroxyisobutyrate dehydrogenase (1):
Duzib235G1260

Amino acid metabolism > degradation > branched-chain amino acid > valine > methylmalonate-semialdehyde dehydrogenase (4):
Duzib248G1327, Duzib264G0805, Duzib248G0436, Duzib147G1123
